# Exopolysaccharide biosynthesis - Helicobacter suis
KEGG pathway hsh00543
Organism: Helicobacter suis (Prokaryotes > Bacteria > Campylobacterota > Helicobacter)
Projected from a reference pathway through KEGG orthologs, so not all of it need apply to this organism.
Class: Metabolism > Glycan biosynthesis and metabolism

## Genes
cysE (NHP194022_13950): Serine O-acetyltransferase CysE [K00640; EC 2.3.1.30]
